Pentose phosphate pathway - Salicibibacter kimchii
KEGG pathway rue00030
Organism: Salicibibacter kimchii (Prokaryotes > Bacteria > Bacilli > Salicibibacter)
Genes are placed on KEGG's reference pathway by orthology. The organism may not use every step.
Only part of this genome's gene assignments is listed here.
Class: Metabolism > Carbohydrate metabolism

[Pentose phosphate pathway, non-oxidative phase, fructose-6P => ribose-5P (module M00007, complete in this genome)]
Step 1: D-Fructose 6-phosphate + D-Glyceraldehyde 3-phosphate <=> D-Erythrose 4-phosphate + D-Xylulose 5-phosphate (R01067, EC 2.2.1.1). Catalysed by transketolase: tkt (DT065_02695).
Step 2: D-Erythrose 4-phosphate + D-Fructose 6-phosphate <=> Sedoheptulose 7-phosphate + D-Glyceraldehyde 3-phosphate. Sedoheptulose 7-phosphate + D-Glyceraldehyde 3-phosphate <=> D-Erythrose 4-phosphate + D-Fructose 6-phosphate (R08575, EC 2.2.1.2). Catalysed by transaldolase: fsa (DT065_10470).
Step 3: Sedoheptulose 7-phosphate + D-Glyceraldehyde 3-phosphate <=> D-Ribose 5-phosphate + D-Xylulose 5-phosphate (R01641, EC 2.2.1.1). Catalysed by transketolase: tkt.
Step 4: D-Xylulose 5-phosphate <=> D-Ribulose 5-phosphate. D-Ribulose 5-phosphate <=> D-Xylulose 5-phosphate (R01529, EC 5.1.3.1). Catalysed by ribulose-phosphate 3-epimerase: DT065_04935.
Step 5: D-Ribulose 5-phosphate <=> D-Ribose 5-phosphate. D-Ribose 5-phosphate <=> D-Ribulose 5-phosphate (R01056, EC 5.3.1.6). Catalysed by ribose 5-phosphate isomerase B: rpiB (DT065_10405).

[Pentose phosphate pathway (Pentose phosphate cycle) (module M00004, partly present)]
Step 1: beta-D-Glucose 6-phosphate => D-Glucono-1,5-lactone 6-phosphate. Reaction R02736 or R10907.
Step 2: D-Glucono-1,5-lactone 6-phosphate => 6-Phospho-D-gluconate. Reaction R02035.
Step 3: 6-Phospho-D-gluconate => D-Ribulose 5-phosphate. Reaction R01528 or R10221.
Step 4: D-Ribulose 5-phosphate <=> D-Xylulose 5-phosphate. Reaction R01529 (DT065_04935), as in step 4 of module M00007.
Step 5: From the product of step 3: D-Ribulose 5-phosphate <=> D-Ribose 5-phosphate. Reaction R01056 (rpiB), as in step 5 of module M00007.
Step 6: D-Ribose 5-phosphate + D-Xylulose 5-phosphate <=> Sedoheptulose 7-phosphate + D-Glyceraldehyde 3-phosphate. Reaction R01641 (tkt), as in step 3 of module M00007.
Step 7: Sedoheptulose 7-phosphate + D-Glyceraldehyde 3-phosphate <=> D-Erythrose 4-phosphate + D-Fructose 6-phosphate. Reaction R08575 (fsa), as in step 2 of module M00007.
Step 8: D-Erythrose 4-phosphate + D-Xylulose 5-phosphate <=> D-Fructose 6-phosphate + D-Glyceraldehyde 3-phosphate. Reaction R01067 (tkt), as in step 1 of module M00007.
Step 9: D-Fructose 6-phosphate <=> alpha-D-Glucose 6-phosphate. alpha-D-Glucose 6-phosphate <=> D-Fructose 6-phosphate (R13199, EC 5.3.1.9). Catalysed by glucose-6-phosphate isomerase: DT065_08785.
Step 10: alpha-D-Glucose 6-phosphate <=> beta-D-Glucose 6-phosphate (R02739, EC 5.3.1.9). Catalysed by glucose-6-phosphate isomerase: DT065_08785.

[Further reactions]
- D-Fructose 6-phosphate => D-Fructose 1,6-bisphosphate. ATP + D-Fructose 6-phosphate <=> ADP + D-Fructose 1,6-bisphosphate (R00756, EC 2.7.1.11). Catalysed by 6-phosphofructokinase 1: pfkA (DT065_07835).
- D-Fructose 1,6-bisphosphate <=> D-Glyceraldehyde 3-phosphate. D-Fructose 1,6-bisphosphate <=> Glycerone phosphate + D-Glyceraldehyde 3-phosphate (R01068, EC 4.1.2.13). Catalysed by fructose-bisphosphate aldolase, class I: DT065_03855.
- D-Ribose 5-phosphate <=> 5-Phospho-alpha-D-ribose 1-diphosphate. ATP + D-Ribose 5-phosphate <=> AMP + 5-Phospho-alpha-D-ribose 1-diphosphate (R01049, EC 2.7.6.1). Catalysed by ribose-phosphate pyrophosphokinase: DT065_11515, DT065_14345.
- D-Fructose 1,6-bisphosphate => D-Fructose 6-phosphate. D-Fructose 1,6-bisphosphate + H2O <=> D-Fructose 6-phosphate + Orthophosphate (R00762, EC 3.1.3.11). Catalysed by fructose-1,6-bisphosphatase II: glpX (DT065_09010), glpX (DT065_10460).
- alpha-D-Glucose 6-phosphate <=> beta-D-Fructose 6-phosphate (R02740, EC 5.3.1.9). Catalysed by glucose-6-phosphate isomerase: DT065_08785.
- D-Gluconic acid <=> 2-Keto-D-gluconic acid. D-Gluconic acid + NADP+ <=> 2-Keto-D-gluconic acid + NADPH + H+ (R01739, EC 1.1.1.215). Catalysed by glyoxylate/hydroxypyruvate/2-ketogluconate reductase: DT065_06750.
- D-Gluconic acid => 2-Keto-D-gluconic acid. D-Gluconic acid + FAD <=> 2-Keto-D-gluconic acid + FADH2 (R01741, EC 1.1.99.3). Catalysed by gluconate 2-dehydrogenase alpha chain: DT065_05620, DT065_07785, DT065_08030, DT065_14025, DT065_17635; gluconate 2-dehydrogenase gamma chain: DT065_05635, DT065_14020, DT065_17630.
- alpha-D-Ribose 1-phosphate <=> D-Ribose 5-phosphate (R01057, EC 5.4.2.2, 5.4.2.7). Catalysed by phosphoglucomutase: DT065_18120; phosphopentomutase: deoB (DT065_01550).
- 2-Deoxy-D-ribose 1-phosphate <=> 2-Deoxy-D-ribose 5-phosphate (R02749, EC 5.4.2.7). Catalysed by phosphopentomutase: deoB.
- 2-Deoxy-D-ribose 5-phosphate <=> D-Glyceraldehyde 3-phosphate. 2-Deoxy-D-ribose 5-phosphate <=> D-Glyceraldehyde 3-phosphate + Acetaldehyde (R01066, EC 4.1.2.4). Catalysed by deoxyribose-phosphate aldolase: deoC (DT065_08045).

[Modules complete in this genome]
- PRPP biosynthesis, ribose-5P => PRPP (M00005)
- Pentose phosphate pathway, non-oxidative phase, fructose-6P => ribose-5P (M00007)
